Peptidoglycan biosynthesis in Salinisphaera shabanensis E1L3A

Class: Cell wall biogenesis. Proteins placed by automatic annotation (unreviewed entries).

Member: D-alanine--D-alanine ligase (EC 6.3.2.4). Genes: ddlB (SSPSH_000309, U2ESB5)
  2 D-alanine + ATP = D-alanyl-D-alanine + ADP + phosphate + H(+) [RHEA:11224]
Member: UDP-N-acetylmuramate dehydrogenase (EC 1.3.1.98). Genes: murB (SSPSH_003158, U2E2G8)
  UDP-N-acetyl-alpha-D-muramate + NADP(+) = UDP-N-acetyl-3-O-(1-carboxyvinyl)-alpha-D-glucosamine + NADPH + H(+) [RHEA:12248]
Member: glutamate racemase (EC 5.1.1.3). Genes: murI (SSPSH_000985, U2E8U5)
  L-glutamate = D-glutamate [RHEA:12813]
Member: UDP-N-acetylmuramoyl-L-alanine--D-glutamate ligase (EC 6.3.2.9). Genes: murD (SSPSH_000313, U2FXP5)
  UDP-N-acetyl-alpha-D-muramoyl-L-alanine + D-glutamate + ATP = UDP-N-acetyl-alpha-D-muramoyl-L-alanyl-D-glutamate + ADP + phosphate + H(+) [RHEA:16429]
Member: UDP-N-acetylglucosamine 1-carboxyvinyltransferase (EC 2.5.1.7). Genes: murA (SSPSH_000332, U2G399)
  phosphoenolpyruvate + UDP-N-acetyl-alpha-D-glucosamine = UDP-N-acetyl-3-O-(1-carboxyvinyl)-alpha-D-glucosamine + phosphate [RHEA:18681]
Member: UDP-N-acetylmuramate--L-alanine ligase (EC 6.3.2.8). Genes: murC (SSPSH_000310, U2EAA9)
  UDP-N-acetyl-alpha-D-muramate + L-alanine + ATP = UDP-N-acetyl-alpha-D-muramoyl-L-alanine + ADP + phosphate + H(+) [RHEA:23372]
Member: UDP-N-acetylmuramoyl-L-alanyl-D-glutamate--2,6-diaminopimelate ligase (EC 6.3.2.13). Genes: murE (SSPSH_000316, U2ERG7)
  UDP-N-acetyl-alpha-D-muramoyl-L-alanyl-D-glutamate + meso-2,6-diaminopimelate + ATP = UDP-N-acetyl-alpha-D-muramoyl-L-alanyl-gamma-D-glutamyl-meso-2,6-diaminopimelate + ADP + phosphate + H(+) [RHEA:23676]
Member: peptidoglycan glycosyltransferase (EC 2.4.99.28). Genes: mrdB (SSPSH_003186, U2EHX3), mtgA (SSPSH_001329, U2EP30), mrcB (SSPSH_002132, U2FRZ3), ponA (SSPSH_003538, U2FT84), ftsW (SSPSH_000312, U2G380)
  [GlcNAc-(1->4)-Mur2Ac(oyl-L-Ala-gamma-D-Glu-L-Lys-D-Ala-D-Ala)](n)-di-trans,octa-cis-undecaprenyl diphosphate + beta-D-GlcNAc-(1->4)-Mur2Ac(oyl-L-Ala-gamma-D-Glu-L-Lys-D-Ala-D-Ala)-di-trans,octa-cis-undecaprenyl diphosphate = [GlcNAc-(1->4)-Mur2Ac(oyl-L-Ala-gamma-D-Glu-L-Lys-D-Ala-D-Ala)](n+1)-di-trans,octa-cis-undecaprenyl diphosphate + di-trans,octa-cis-undecaprenyl diphosphate + H(+) [RHEA:23708]
Member: UDP-N-acetylmuramoyl-tripeptide--D-alanyl-D-alanine ligase (EC 6.3.2.10). Genes: murF (SSPSH_000315, U2EAB4)
  D-alanyl-D-alanine + UDP-N-acetyl-alpha-D-muramoyl-L-alanyl-gamma-D-glutamyl-meso-2,6-diaminopimelate + ATP = UDP-N-acetyl-alpha-D-muramoyl-L-alanyl-gamma-D-glutamyl-meso-2,6-diaminopimeloyl-D-alanyl-D-alanine + ADP + phosphate + H(+) [RHEA:28374]
Member: phospho-N-acetylmuramoyl-pentapeptide-transferase (EC 2.7.8.13). Genes: mraY (SSPSH_000314, U2ESB9)
  UDP-N-acetyl-alpha-D-muramoyl-L-alanyl-gamma-D-glutamyl-meso-2,6-diaminopimeloyl-D-alanyl-D-alanine + di-trans,octa-cis-undecaprenyl phosphate = di-trans,octa-cis-undecaprenyl diphospho-N-acetyl-alpha-D-muramoyl-L-alanyl-D-glutamyl-meso-2,6-diaminopimeloyl-D-alanyl-D-alanine + UMP [RHEA:28386]
Member: undecaprenyldiphospho-muramoylpentapeptide beta-N-acetylglucosaminyltransferase (EC 2.4.1.227). Genes: murG (SSPSH_000311, U2ERG3)
  di-trans,octa-cis-undecaprenyl diphospho-N-acetyl-alpha-D-muramoyl-L-alanyl-D-glutamyl-meso-2,6-diaminopimeloyl-D-alanyl-D-alanine + UDP-N-acetyl-alpha-D-glucosamine = di-trans,octa-cis-undecaprenyl diphospho-[N-acetyl-alpha-D-glucosaminyl-(1->4)]-N-acetyl-alpha-D-muramoyl-L-alanyl-D-glutamyl-meso-2,6-diaminopimeloyl-D-alanyl-D-alanine + UDP + H(+) [RHEA:31227]
Other members. Genes: pbpA (SSPSH_003185, U2E236), SSPSH_002254 (U2E4I5), dacC (SSPSH_003189, U2EIV7), SSPSH_002920 (U2EIX7), SSPSH_001253 (U2ENU2), yafK (SSPSH_000437, U2EQJ1), murJ (SSPSH_003255, U2FU40), SSPSH_000464 (U2FWU9), ftsI (SSPSH_000317, U2G385)
